Organism: Mus musculus (translated from human by orthology)

Regulation collected from pathway and interaction resources:
1. Cdk1 (Cyclin-dependent kinase 1) inhibits [this gene product] [HPRD, PhosphoSite, SIGNOR, iPTMnet, phosphoELM; PMID 18491381, 12413487]
2. Atm (Serine-protein kinase ATM) acts on [this gene product] [SPIKE; PMID 17525332]
3. Signalling regulators without a cited paper, each acts on [this gene product]: Cdk2 [HPRD, PhosphoSite, iPTMnet, phosphoELM]
4. Signalling regulators without a cited paper, each activates [this gene product]: Smad2 [Wang]
5. Ar (Androgen receptor) regulates transcription of [this gene product] [HTRIdb; PMID 20610535]
6. Phosphorylation at Ser181 by Cdk1 [HPRD, PhosphoSite, SIGNOR, phosphoELM; PMID 12413487]; Cdk2 [HPRD, PhosphoSite, phosphoELM]
7. Binding partners, no direction known: Mdm2 [HINT, Lit-BM-17; PMID 20195357, 24124579]

Target: Nucks1
Identifier: Q80XU3
Protein name: Nuclear ubiquitous casein and cyclin-dependent kinase substrate 1